adenine and adenosine salvage VI

Organism: Thellungiella parvula
Source: TparvulaCyc enzyme list, placed on PMN pathways by enzyme name (computationally predicted pathway/genome database)

Reaction steps:
1. adenosine + ATP => H+ + AMP + ADP (EC 2.7.1.20; ADENOSINE-KINASE-RXN)
   enzyme: adenosine kinase, encoded by TP6G39440, TP3G08150

Genes (2): TP6G39440, TP3G08150

Identifier: PWY-6619
Pathway class: Adenine and Adenosine Salvage
Evidence in the reference record: computational

Summary (from the reference record of this pathway):
Adenosine nucleotides can be synthesized de novo. In that route AMP (AMP) is synthesized via inosine-5'-phosphate (IMP) and adenylo-succinate, which is converted to AMP by the action of adenylosuccinate lyase (see adenosine nucleotides de novo biosynthesis). Note that the free base adenine or the ribonucleoside adenosine are not produced via the de novo pathway. Many organisms can also recycle adenosine nucleotides by a combination of degradation and salvage pathways. The degradation pathways are responsible for the conversion of the nucleotides to the nucleoside (adenosine) and free base form (adenine), and further degradation to compounds that can be catabolized to basic building blocks (for example, see adenosine nucleotides degradation II). However, both adenosine and adenine can be salvaged by certain enzymes, and be converted back to nucleotide form. The enzyme adenosine kinase (EC 2.7.1.20) can phosphorylate adenosine directly to the mono-nucleotide AMP. The enzyme has been described in bacteria, yeast, plants and animals [PMID 5092557, 8577746, 11115893, 16511094, 17869216, 19329636]. Other routes from adenosine to AMP involve two steps, and are described in adenine and adenosine salvage I and adenine and adenosine salvage II. Either of these routes enables the organism to salvage the degradation products of adenosine nucleotides, and recycle them back to nucleotide form.
